Gut microbiome atlas model msp_1716: Primary bile acid biosynthesis
Organism: unclassified Roseburia (metagenomic species pangenome msp_1716)
4 reactions.
The model file names no subsystems; reactions are grouped by the subsystem or pathway that their identifiers have in BiGG, VMH, KEGG or MetaCyc, so a group may be only a fragment of its pathway.

1. Taurocholate amidohydrolase (rxn02015), EC 3.5.1.24
   H2O + Taurocholate <-> Taurine + Cholate  (cytosol)

2. chenodeoxycholoyltaurine amidohydrolase (rxn02796), EC 3.5.1.24, 3.5.1.74
   H2O + Taurochenodeoxycholate <-> Taurine + Chenodiol  (cytosol)

3. Glycochenodeoxycholate amidohydrolase (rxn02795), EC 3.5.1.24
   H2O + Glycochenodeoxycholate <-> Glycine + Chenodiol  (cytosol)

4. Glycocholate amidohydrolase (rxn04068), EC 3.5.1.24
   H2O + Glycocholate <-> Glycine + Cholate  (cytosol)